DTTP biosynthesis in Psychrobacillus lasiicapitis

Class: Pyrimidine metabolism. Proteins placed by automatic annotation (unreviewed entries).

Member: thymidylate synthase (EC 2.1.1.45). Genes: thyA (FG382_01260, A0A544TH92)
  dUMP + (6R)-5,10-methylene-5,6,7,8-tetrahydrofolate = 7,8-dihydrofolate + dTMP [RHEA:12104]
